Oxidative phosphorylation - Rhodococcus coprophilus
KEGG pathway rcr00190
Organism: Rhodococcus coprophilus (Prokaryotes > Bacteria > Actinomycetota > Rhodococcus)
The steps and any description are KEGG's general ones. This genome's genes are matched to them by orthology.
Class: Metabolism > Energy metabolism

Reactions:
Ubiquinone + NADH + H+ => Ubiquinol + NAD+. Ubiquinone + NADH + H+ + 4 H+ <=> Ubiquinol + NAD+ + 4 H+ (R11945, EC 7.1.1.2). Catalysed by NADH-quinone oxidoreductase subunit A: ndhC_1 (NCTC10994_00197); NADH-quinone oxidoreductase subunit B: nuoB (NCTC10994_00198); NADH-quinone oxidoreductase subunit C: nuoC (NCTC10994_00199).

Modules complete in this genome:
Succinate dehydrogenase, prokaryotes (M00149)
Cytochrome bc1 complex respiratory unit (M00151)
Cytochrome c oxidase, prokaryotes (M00155)
F-type ATPase, prokaryotes and chloroplasts (M00157)
